IMP biosynthesis via salvage pathway in Longimonas halophila

Class: Purine metabolism. Proteins placed by automatic annotation (unreviewed entries).

Sub-pathway: IMP from hypoxanthine
Step 1 of 1: hypoxanthine phosphoribosyltransferase (EC 2.4.2.8). Genes: hpt (CRI93_13775, A0A2H3NXJ9)
  GMP + diphosphate = guanine + 5-phospho-alpha-D-ribose 1-diphosphate [RHEA:25424]
  IMP + diphosphate = hypoxanthine + 5-phospho-alpha-D-ribose 1-diphosphate [RHEA:17973]
